Dimethylallyl diphosphate biosynthesis in Marinomonas arctica

Class: Isoprenoid biosynthesis. Proteins placed by automatic annotation (unreviewed entries).

Sub-pathway: dimethylallyl diphosphate from (2E)-4-hydroxy-3-methylbutenyl diphosphate
Step 1 of 1: 4-hydroxy-3-methylbut-2-enyl diphosphate reductase (EC 1.17.7.4). Genes: ispH (IBG28_19765, A0A7H1J5T0)
  dimethylallyl diphosphate + 2 oxidized [2Fe-2S]-[ferredoxin] + H2O = (2E)-4-hydroxy-3-methylbut-2-enyl diphosphate + 2 reduced [2Fe-2S]-[ferredoxin] + 2 H(+) [RHEA:24825]
  isopentenyl diphosphate + 2 oxidized [2Fe-2S]-[ferredoxin] + H2O = (2E)-4-hydroxy-3-methylbut-2-enyl diphosphate + 2 reduced [2Fe-2S]-[ferredoxin] + 2 H(+) [RHEA:24488]
